A KEGG organism pathway
Organism: Campylobacter hepaticus (Prokaryotes > Bacteria > Campylobacterota > Campylobacter)
Derived from the reference map by orthology, which does not show that the pathway is active here.
Only part of this genome's gene assignments is listed here.

Reaction sequence 1 (genes listed for only part of it)
1. Acetyl-CoA => Pyruvate. 2 Reduced ferredoxin + Acetyl-CoA + CO2 + 2 H+ <=> 2 Oxidized ferredoxin + Pyruvate + CoA (R01196, EC 1.2.7.1, 1.2.7.11). Catalysed by 2-oxoglutarate/2-oxoacid ferredoxin oxidoreductase subunit alpha: A2J15_004420; 2-oxoglutarate/2-oxoacid ferredoxin oxidoreductase subunit beta: A2J15_004415; pyruvate-ferredoxin/flavodoxin oxidoreductase: nifJ (A2J15_003840). Alternatively: Pyruvate + CoA + Oxidized flavodoxin <=> Acetyl-CoA + CO2 + Reduced flavodoxin (R10866, EC 1.2.8.1). Catalysed by pyruvate-ferredoxin/flavodoxin oxidoreductase: nifJ.
2. Pyruvate => Phosphoenolpyruvate. Reaction R00199 or R00206.
3. Phosphoenolpyruvate => Oxaloacetate. Reaction R00345.
* Alternative to steps 2-3: Pyruvate => Oxaloacetate. ATP + Pyruvate + HCO3- <=> ADP + Orthophosphate + Oxaloacetate (R00344, EC 6.4.1.1). Catalysed by pyruvate carboxylase subunit A: A2J15_001775; pyruvate carboxylase subunit B: A2J15_002225.
4. Oxaloacetate => (S)-Malate. (S)-Malate + NAD+ <=> Oxaloacetate + NADH + H+ (R00342, EC 1.1.1.37). Catalysed by malate dehydrogenase: A2J15_004440.
5. (S)-Malate <=> Fumarate. (S)-Malate <=> Fumarate + H2O (R01082, EC 4.2.1.2). Catalysed by fumarate hydratase, class II: fumC (A2J15_004605).
6. Fumarate <=> Succinate. Quinone + Succinate <=> Hydroquinone + Fumarate (R02164, EC 1.3.5.1). Catalysed by succinate dehydrogenase flavoprotein subunit: A2J15_007545; succinate dehydrogenase iron-sulfur subunit: A2J15_007550; succinate dehydrogenase subunit C: A2J15_007540.
7. Succinate => Succinyl-CoA. ATP + Succinate + CoA <=> ADP + Orthophosphate + Succinyl-CoA (R00405, EC 6.2.1.5). Catalysed by succinyl-CoA synthetase alpha subunit: A2J15_004430; succinyl-CoA synthetase beta subunit: A2J15_004435.
8. Succinyl-CoA => 2-Oxoglutarate. 2 Reduced ferredoxin + Succinyl-CoA + CO2 + 2 H+ <=> 2 Oxidized ferredoxin + 2-Oxoglutarate + CoA (R01197, EC 1.2.7.11, 1.2.7.3). Catalysed by 2-oxoglutarate/2-oxoacid ferredoxin oxidoreductase subunit alpha: A2J15_004420; 2-oxoglutarate/2-oxoacid ferredoxin oxidoreductase subunit beta: A2J15_004415; 2-oxoglutarate ferredoxin oxidoreductase subunit delta: A2J15_004425; 2-oxoglutarate ferredoxin oxidoreductase subunit gamma: oorC (A2J15_004410).
9. 2-Oxoglutarate => Isocitrate. Isocitrate + NADP+ <=> 2-Oxoglutarate + CO2 + NADPH + H+ (R00267, EC 1.1.1.42). Catalysed by isocitrate dehydrogenase: A2J15_004445.
10. Isocitrate => cis-Aconitate. Isocitrate <=> cis-Aconitate + H2O (R01900, EC 4.2.1.3). Catalysed by aconitate hydratase 2 / 2-methylisocitrate dehydratase: A2J15_002625.
11. cis-Aconitate => Citrate. Citrate <=> cis-Aconitate + H2O (R01325, EC 4.2.1.3). Catalysed by aconitate hydratase 2 / 2-methylisocitrate dehydratase: A2J15_002625.
12. Citrate => (3S)-Citryl-CoA. Reaction R01322.
13. (3S)-Citryl-CoA => Oxaloacetate + Acetyl-CoA. Reaction R00354.

Further reactions
* Acetyl-CoA => Malonyl-CoA. ATP + Acetyl-CoA + HCO3- <=> ADP + Orthophosphate + Malonyl-CoA (R00742, EC 6.4.1.2). Catalysed by acetyl-CoA carboxylase biotin carboxyl carrier protein: accB (A2J15_000565), A2J15_005585.
* 10-Formyltetrahydrofolate => 5,10-Methenyltetrahydrofolate. 5,10-Methenyltetrahydrofolate + H2O <=> 10-Formyltetrahydrofolate + H+ (R01655, EC 3.5.4.9). Catalysed by methylenetetrahydrofolate dehydrogenase (NADP+) / methenyltetrahydrofolate cyclohydrolase: folD (A2J15_002525).
* 5,10-Methenyltetrahydrofolate => 5,10-Methylenetetrahydrofolate. 5,10-Methylenetetrahydrofolate + NADP+ <=> 5,10-Methenyltetrahydrofolate + NADPH (R01220, EC 1.5.1.5). Catalysed by methylenetetrahydrofolate dehydrogenase (NADP+) / methenyltetrahydrofolate cyclohydrolase: folD.
* 5,10-Methylenetetrahydrofolate => 5-Methyltetrahydrofolate. 5-Methyltetrahydrofolate + NAD+ <=> 5,10-Methylenetetrahydrofolate + NADH + H+ (R07168, EC 1.5.1.54). Catalysed by methylenetetrahydrofolate reductase (NADH): metF (A2J15_000990).

Name of this pathway: Carbon fixation pathways in prokaryotes - Campylobacter hepaticus
KEGG pathway chw00720
Class: Metabolism > Energy metabolism
